superpathway of fermentation (Chlamydomonas reinhardtii) in Aureococcus anophagefferens
Subsystem of phaeogem Aureococcus anophagefferens, a genome-scale metabolic model of Aureococcus anophagefferens. It holds 3 reactions and 10 genes.

1. Ethanol:NAD+ oxidoreductase
   ethanol + NAD+ <-> acetaldehyde + NADH + H+  (cytosol)
   Genes: (EGB06272 and EGB11115) or (EGB05358) or (EGB08687) or (EGB11924 and EGB09543) or (EGB03972) or (EGB12733)

2. D-lactate dehydrogenase
   (R)-lactate + NAD+ <-> pyruvate + NADH + H+  (cytosol)
   Genes: EGB10897

3. Acetyl-CoA:orthophosphate acetyltransferase
   phosphate + acetyl-CoA <-> acetyl phosphate + CoA  (cytosol)
   Genes: EGB10588

Genes: EGB06272, EGB11115, EGB05358, EGB08687, EGB11924, EGB09543, EGB03972, EGB12733, EGB10897, EGB10588